Hygrophoropsis aurantiaca ATCC 28755 v1.0 (Hygaur1)

Carbohydrate-active enzymes of this genome, by CAZy family (JGI protein ids).
Taxonomy ID: 72124
Lineage: cellular organisms; Eukaryota; Opisthokonta; Fungi; Dikarya; Basidiomycota; Agaricomycotina; Agaricomycetes; Agaricomycetidae; Boletales; Coniophorineae; Hygrophoropsidaceae; Hygrophoropsis
PMID: 34767630
Glycoside Hydrolases (GH) in 211 proteins; GlycosylTransferases (GT) in 74 proteins; Polysaccharide Lyases (PL) in 9 proteins; Carbohydrate Esterases (CE) in 25 proteins; Auxiliary Activitys (AA) in 50 proteins; Carbohydrate-Binding Modules (CBM) in 35 proteins

GH1
  1012796
  439265
  1166669
  1154236
  1114851
GH2
  1224717
  1117233
  1146296
  1102798
GH3
  1100575
  1005207
  1019956
  158302
  1103687
  1149794
  907734
  1061854
  1158639
  1139932
  1164866
  1131022
  1138563
GH5
  1090456
  1155742
  1196359
  803022
  1127689
  1128547
  1012964
  1170252
  1098468
  1179904
  1159159
  171360
  1004520
  1007680
  1013033
  1002110
  1160433
  1112457
  204999
GH7+CBM1
  1143290
GH9
  1144024
GH10
  1006562
  1145968
GH12
  1057128
  1162622
  236141
GH13
  1141278
  1094330
  1107574
  1156882
GH13+CBM20
  1117557
GH13+GH133
  1110192
GH13+GT5
  1110356
  1205011
GH15
  1181906
GH15+CBM20
  1110698
GH16
  1001119
  1012146
  1139984
  1065640
  997004
  1123949
  1118201
  1009560
  436044
  1124733
  1084258
  1010521
  1173064
  1077698
  1137943
  1015523
  1173332
  1151008
  999977
GH17
  1109865
  1080896
GH18
  1166407
  1074295
  1094648
  1103469
  1016653
  1180449
  1131769
  1183339
  433811
  76720
  1164845
  1114875
GH18+CBM5
  1109552
  1098289
  1135204
GH18+CBM5+CBM5
  200489
GH20
  1142949
  1114769
  1149918
GH23
  1145518
GH25
  1145028
  113471
  1118019
  1111772
  1168830
GH27
  1003476
  1111927
  1148546
  995312
  1112399
GH27+CBMnc
  1117290
GH28
  1124425
  1053922
  1009569
  1006220
  1011803
  1140872
  726259
GH29
  1228223
GH30
  1103171
  1011975
  207833
GH31
  1114979
  591943
  1118076
  1114140
  1114980
  996586
GH35
  1056691
  630348
  1068255
  1190004
GH37
  1126816
  1145941
GH38
  1157749
  1106689
GH43
  1079667
  1087466
GH43+CBM35
  1143790
GH45
  1146108
  1158934
GH47
  1122444
  1122097
  1158910
  1138967
  1170496
  1114239
GH51
  1007194
GH53
  1174783
GH55
  1118601
  1149674
  1018951
  1011181
  1165056
  1016486
  1134978
GH63
  1140411
GH71
  381038
  1157049
  1173897
GH72+CBM43
  1075468
GH74
  120771
GH76
  1144472
GH78
  1149197
  1168565
GH79
  1177342
  1141318
  996278
  1218676
  1008658
  1179107
  1145624
GH85
  1138892
GH88
  1152474
GH89
  1003964
  1153387
GH92
  264640
  825354
  1021189
  654986
  1151181
  1132887
  1007013
GH95
  1072925
  1085004
GH115
  1006886
  1101173
  970832
GH125
  1138688
GH128
  194278
  657252
  1055618
  1167070
GH131
  997872
GH152
  1146803
GH154
  1147978
GH195
  1174013
GHnc
  1114053
  1152950
  1178315
  1096948
  1002203
  649349
  90063
GT1
  1102774
  1078289
  1062245
  1078002
GT2
  1137997
  1121757
  1062394
  1118745
  290354
  1220816
  1237960
  1018660
  1204979
  1193708
  1163965
  966808
  1176343
  1124463
  1168096
  1224742
  982940
  1130637
GT3
  325402
GT4
  1090892
  1214262
  1126689
  1149559
GT8
  1154422
  469031
  1011481
GT15
  1133216
  999550
GT20
  1018278
  1121060
  1141356
  1089965
GT21
  1189065
GT22
  1118372
  1207143
  1151839
  1169281
GT24
  681089
GT31
  1175830
GT32
  1000702
GT33
  1137219
GT35
  1149238
GT39
  1072116
  1128064
  535361
GT48
  1105717
  1112866
  1120306
  898067
  1171684
  996610
GT49
  1007530
GT50
  1083999
GT57
  1169411
  1076688
GT58
  1078393
GT59
  998554
GT66
  1143069
GT69
  1064550
  377854
  1016431
GT76
  1146743
GT90
  1228885
  1012587
GTnc
  1232278
  1112631
  1149144
  1174016
PL8
  1235761
PL14
  1005667
  810128
  1149546
  1178273
PL35
  1171566
PL38
  1076391
  997960
PL42
  1152356
CE4
  972184
  1160112
  1056608
  1133455
  1008253
  1159435
  1016901
  1071819
  1224653
  1083969
  1159419
  1159411
CE8
  1144832
  514455
CE9
  1017178
CE16
  198727
  1055250
  1153206
  1136481
  231631
CEnc
  206591
  1154788
  1019150
  1058644
  1141673
AA1
  1153332
  1136160
  1154070
  1146464
  220379
  1122624
  1198022
  1133246
  1205432
  377797
  1142478
AA2
  1069868
AA3
  1169640
  1150461
  273430
  1137028
  1124092
  1116026
  1112278
  1123812
  1081446
  1103371
  1114776
  1077902
  868210
  1115272
AA5
  1129740
  531189
  1115602
  1124526
  1123868
AA6
  252172
  1155686
AA8
  1165526
  58881
AA8+AA3
  883535
AA8+CBM1
  1157984
AA9
  1013120
  1111285
  678011
  656
  1132648
  527540
  1052986
  1158013
AA14
  101827
  950191
AA16
  1169993
  1009163
CBM1
  1004304
CBM1+GH10
  1007343
CBM1+GH5
  1112361
  1114601
  72730
CBM1+GH6
  1006633
CBM5+CBM5
  1220414
  1129780
  38410
  618259
  1117439
  1161857
CBM12
  1109881
CBM13
  1102149
CBM18+GH16
  1013734
CBM21
  1116093
CBM48
  1121615
CBM48+GH13
  1006352
CBM50
  1085283
  1199843
CBM50+CBM50
  990358
  1134591
  1071932
CBMnc
  567770